10-cis-heptadecenoyl-CoA degradation (yeast) in Chondrus crispus
Subsystem of ccrgem Chondrus 1.3, a genome-scale metabolic model of Chondrus crispus. It holds 3 reactions and 12 genes.

1. RXN-14774
   coenzyme A + 6-cis, 3-oxo-tridecenoyl-CoA -> 4-cis-undecenoyl-CoA + acetyl-CoA  (cytosol)
   Genes: (CHC_T00009349001_1) or (CHC_T00009422001_1)

2. acyl-CoA oxidase (RXN-14775)
   oxygen + 4-cis-undecenoyl-CoA -> hydrogen peroxide + 2-trans, 4-cis-undecadienoyl-CoA  (cytosol)
   Genes: (CHC_T00008478001_1) or (CHC_T00009142001_1) or (CHC_T00007910001_1) or (CHC_T00009531001_1) or (CHC_T00008935001_1) or (CHC_T00008400001_1) or (CHC_T00008400001) or (CHC_T00009531001) or (CHC_T00008935001) or (CHC_T00009142001)

3. acyl-CoA oxidase (RXN-14771)
   oxygen + 6-cis-tridecenoyl-CoA -> hydrogen peroxide + 6-cis, 2-trans-tridecadienoyl-CoA  (cytosol)
   Genes: (CHC_T00008478001_1) or (CHC_T00009142001_1) or (CHC_T00007910001_1) or (CHC_T00009531001_1) or (CHC_T00008935001_1) or (CHC_T00008400001_1) or (CHC_T00008400001) or (CHC_T00009531001) or (CHC_T00008935001) or (CHC_T00009142001)

Genes: CHC_T00009349001_1, CHC_T00009422001_1, CHC_T00008478001_1, CHC_T00009142001_1, CHC_T00007910001_1, CHC_T00009531001_1, CHC_T00008935001_1, CHC_T00008400001_1, CHC_T00008400001, CHC_T00009531001, CHC_T00008935001, CHC_T00009142001